A KEGG organism pathway
Organism: Endozoicomonas sp. SCSIO W0465 (Prokaryotes > Bacteria > other Gammaproteobacteria > Endozoicomonas)
Genes are placed on KEGG's reference pathway by orthology. The organism may not use every step.

Reaction sequence 1 (genes listed for only part of it):
1) Palmitoyl-CoA => trans-Hexadec-2-enoyl-CoA. Reaction R01279. No gene is listed for this step.
2) trans-Hexadec-2-enoyl-CoA <=> (S)-3-Hydroxyhexadecanoyl-CoA. (S)-3-Hydroxyhexadecanoyl-CoA <=> trans-Hexadec-2-enoyl-CoA + H2O (R04738, EC 4.2.1.17). Catalysed by 3-hydroxyacyl-CoA dehydrogenase / enoyl-CoA hydratase / 3-hydroxybutyryl-CoA epimerase / enoyl-CoA isomerase: fadB (MJO57_14695).
3) (S)-3-Hydroxyhexadecanoyl-CoA <=> 3-Oxopalmitoyl-CoA. (S)-3-Hydroxyhexadecanoyl-CoA + NAD+ <=> 3-Oxopalmitoyl-CoA + NADH + H+ (R04737, EC 1.1.1.35). Catalysed by 3-hydroxyacyl-CoA dehydrogenase / enoyl-CoA hydratase / 3-hydroxybutyryl-CoA epimerase / enoyl-CoA isomerase: fadB.
4) 3-Oxopalmitoyl-CoA <=> Tetradecanoyl-CoA + Acetyl-CoA. Tetradecanoyl-CoA + Acetyl-CoA <=> CoA + 3-Oxopalmitoyl-CoA (R03991, EC 2.3.1.16). Catalysed by acetyl-CoA acyltransferase: fadA (MJO57_14700), MJO57_21355.
5) Tetradecanoyl-CoA => trans-Tetradec-2-enoyl-CoA. Reaction R03990. No gene is listed for this step.
6) trans-Tetradec-2-enoyl-CoA <=> (S)-3-Hydroxytetradecanoyl-CoA. (S)-3-Hydroxytetradecanoyl-CoA <=> trans-Tetradec-2-enoyl-CoA + H2O (R04740, EC 4.2.1.17). Catalysed by 3-hydroxyacyl-CoA dehydrogenase / enoyl-CoA hydratase / 3-hydroxybutyryl-CoA epimerase / enoyl-CoA isomerase: fadB.
7) (S)-3-Hydroxytetradecanoyl-CoA <=> 3-Oxotetradecanoyl-CoA. (S)-3-Hydroxytetradecanoyl-CoA + NAD+ <=> 3-Oxotetradecanoyl-CoA + NADH (R04739, EC 1.1.1.35). Catalysed by 3-hydroxyacyl-CoA dehydrogenase / enoyl-CoA hydratase / 3-hydroxybutyryl-CoA epimerase / enoyl-CoA isomerase: fadB.
8) 3-Oxotetradecanoyl-CoA <=> Lauroyl-CoA + Acetyl-CoA. Lauroyl-CoA + Acetyl-CoA <=> CoA + 3-Oxotetradecanoyl-CoA (R03858, EC 2.3.1.16). Catalysed by acetyl-CoA acyltransferase: fadA, MJO57_21355.
9) Lauroyl-CoA => 2-trans-Dodecenoyl-CoA. Reaction R03857. No gene is listed for this step.
10) 2-trans-Dodecenoyl-CoA <=> (S)-3-Hydroxydodecanoyl-CoA. (S)-3-Hydroxydodecanoyl-CoA <=> 2-trans-Dodecenoyl-CoA + H2O (R04170, EC 4.2.1.17). Catalysed by 3-hydroxyacyl-CoA dehydrogenase / enoyl-CoA hydratase / 3-hydroxybutyryl-CoA epimerase / enoyl-CoA isomerase: fadB.
11) (S)-3-Hydroxydodecanoyl-CoA <=> 3-Oxododecanoyl-CoA. (S)-3-Hydroxydodecanoyl-CoA + NAD+ <=> 3-Oxododecanoyl-CoA + NADH + H+ (R04741, EC 1.1.1.35). Catalysed by 3-hydroxyacyl-CoA dehydrogenase / enoyl-CoA hydratase / 3-hydroxybutyryl-CoA epimerase / enoyl-CoA isomerase: fadB.
12) 3-Oxododecanoyl-CoA <=> Decanoyl-CoA + Acetyl-CoA. Decanoyl-CoA + Acetyl-CoA <=> CoA + 3-Oxododecanoyl-CoA (R04742, EC 2.3.1.16). Catalysed by acetyl-CoA acyltransferase: fadA, MJO57_21355.
13) Decanoyl-CoA => trans-Dec-2-enoyl-CoA. Reaction R04754. No gene is listed for this step.
14) trans-Dec-2-enoyl-CoA <=> (S)-Hydroxydecanoyl-CoA. (S)-Hydroxydecanoyl-CoA <=> trans-Dec-2-enoyl-CoA + H2O (R04744, EC 4.2.1.17). Catalysed by 3-hydroxyacyl-CoA dehydrogenase / enoyl-CoA hydratase / 3-hydroxybutyryl-CoA epimerase / enoyl-CoA isomerase: fadB.
15) (S)-Hydroxydecanoyl-CoA <=> 3-Oxodecanoyl-CoA. Reaction R04743. No gene is listed for this step.
16) 3-Oxodecanoyl-CoA <=> Octanoyl-CoA + Acetyl-CoA. Octanoyl-CoA + Acetyl-CoA <=> CoA + 3-Oxodecanoyl-CoA (R03778, EC 2.3.1.16). Catalysed by acetyl-CoA acyltransferase: fadA, MJO57_21355.
17) Octanoyl-CoA => trans-Oct-2-enoyl-CoA. Reaction R03777. No gene is listed for this step.
18) trans-Oct-2-enoyl-CoA <=> (S)-3-Hydroxyoctanoyl-CoA. (S)-3-Hydroxyoctanoyl-CoA <=> trans-Oct-2-enoyl-CoA + H2O (R04746, EC 4.2.1.17). Catalysed by 3-hydroxyacyl-CoA dehydrogenase / enoyl-CoA hydratase / 3-hydroxybutyryl-CoA epimerase / enoyl-CoA isomerase: fadB.
19) (S)-3-Hydroxyoctanoyl-CoA <=> 3-Oxooctanoyl-CoA. (S)-3-Hydroxyoctanoyl-CoA + NAD+ <=> 3-Oxooctanoyl-CoA + NADH + H+ (R04745, EC 1.1.1.35). Catalysed by 3-hydroxyacyl-CoA dehydrogenase / enoyl-CoA hydratase / 3-hydroxybutyryl-CoA epimerase / enoyl-CoA isomerase: fadB.
20) 3-Oxooctanoyl-CoA <=> Hexanoyl-CoA + Acetyl-CoA. Hexanoyl-CoA + Acetyl-CoA <=> CoA + 3-Oxooctanoyl-CoA (R04747, EC 2.3.1.16). Catalysed by acetyl-CoA acyltransferase: fadA, MJO57_21355.
21) Hexanoyl-CoA => trans-Hex-2-enoyl-CoA. Reaction R04751. No gene is listed for this step.
22) trans-Hex-2-enoyl-CoA <=> (S)-Hydroxyhexanoyl-CoA. (S)-Hydroxyhexanoyl-CoA <=> trans-Hex-2-enoyl-CoA + H2O (R04749, EC 4.2.1.17). Catalysed by 3-hydroxyacyl-CoA dehydrogenase / enoyl-CoA hydratase / 3-hydroxybutyryl-CoA epimerase / enoyl-CoA isomerase: fadB.
23) (S)-Hydroxyhexanoyl-CoA <=> 3-Oxohexanoyl-CoA. (S)-Hydroxyhexanoyl-CoA + NAD+ <=> 3-Oxohexanoyl-CoA + NADH + H+ (R04748, EC 1.1.1.35). Catalysed by 3-hydroxyacyl-CoA dehydrogenase / enoyl-CoA hydratase / 3-hydroxybutyryl-CoA epimerase / enoyl-CoA isomerase: fadB.
24) 3-Oxohexanoyl-CoA <=> Butanoyl-CoA + Acetyl-CoA. Acetyl-CoA + Butanoyl-CoA <=> CoA + 3-Oxohexanoyl-CoA (R01177, EC 2.3.1.16, 2.3.1.9). Catalysed by acetyl-CoA C-acetyltransferase: MJO57_17470, MJO57_21355; acetyl-CoA acyltransferase: fadA, MJO57_21355.
25) Butanoyl-CoA => Crotonoyl-CoA. Reaction R01175. No gene is listed for this step.
26) Crotonoyl-CoA <=> (S)-3-Hydroxybutanoyl-CoA. (S)-3-Hydroxybutanoyl-CoA <=> Crotonoyl-CoA + H2O (R03026, EC 4.2.1.17). Catalysed by 3-hydroxyacyl-CoA dehydrogenase / enoyl-CoA hydratase / 3-hydroxybutyryl-CoA epimerase / enoyl-CoA isomerase: fadB.
27) (S)-3-Hydroxybutanoyl-CoA <=> Acetoacetyl-CoA. (S)-3-Hydroxybutanoyl-CoA + NAD+ <=> Acetoacetyl-CoA + NADH + H+ (R01975, EC 1.1.1.35). Catalysed by 3-hydroxyacyl-CoA dehydrogenase / enoyl-CoA hydratase / 3-hydroxybutyryl-CoA epimerase / enoyl-CoA isomerase: fadB.
28) Acetoacetyl-CoA <=> Acetyl-CoA. 2 Acetyl-CoA <=> CoA + Acetoacetyl-CoA (R00238, EC 2.3.1.16, 2.3.1.9). Catalysed by acetyl-CoA C-acetyltransferase: MJO57_17470, MJO57_21355; acetyl-CoA acyltransferase: fadA, MJO57_21355.

Further reactions:
Hexadecanoic acid <=> Palmitoyl-CoA. ATP + Hexadecanoic acid + CoA <=> AMP + Palmitoyl-CoA + Diphosphate (R01280, EC 6.2.1.3). Catalysed by long-chain-fatty-acid---CoA ligase: MJO57_01410, MJO57_07435, MJO57_11615, MJO57_21175.
(S)-3-Hydroxybutanoyl-CoA <=> (R)-3-Hydroxybutanoyl-CoA (R03276, EC 5.1.2.3). Catalysed by 3-hydroxyacyl-CoA dehydrogenase / enoyl-CoA hydratase / 3-hydroxybutyryl-CoA epimerase / enoyl-CoA isomerase: fadB.
cis,cis-3,6-Dodecadienoyl-CoA <=> trans,cis-Lauro-2,6-dienoyl-CoA (R04756, EC 5.3.3.8). Catalysed by 3-hydroxyacyl-CoA dehydrogenase / enoyl-CoA hydratase / 3-hydroxybutyryl-CoA epimerase / enoyl-CoA isomerase: fadB.
Primary alcohol <=> Aldehyde. Primary alcohol + NAD+ <=> Aldehyde + NADH + H+ (R00623, EC 1.1.1.1). Catalysed by S-(hydroxymethyl)glutathione dehydrogenase / alcohol dehydrogenase: MJO57_14055; acetaldehyde dehydrogenase / alcohol dehydrogenase: adhE (MJO57_26810).

Name of this pathway: Fatty acid degradation - Endozoicomonas sp. SCSIO W0465
KEGG pathway enw00071
Class: Metabolism > Lipid metabolism

Modules complete in this genome:
beta-Oxidation, acyl-CoA synthesis (M00086)
